Inorganic Ion Transport and Metabolism in Chthonomonas calidirosea T49
Subsystem of EMBL GEMs Chthonomonas calidirosea T49, a genome-scale metabolic model of Chthonomonas calidirosea T49. It holds 24 reactions and 10 genes.
The model file names no subsystems; reactions are grouped by the subsystem or pathway that their identifiers have in BiGG, VMH, KEGG or MetaCyc, so a group may be only a fragment of its pathway.

- Calcium [cytosol] + H+ [periplasm] → H+ [cytosol] + Calcium [periplasm]. Calcium (Ca+2) transport out via proton antiport (periplasm), encoded by WP_044950344.1.
- H+ [cytosol] + 2 Chloride [periplasm] → 2 Chloride [cytosol] + H+ [periplasm]. Chloride transport out via proton antiport (2:1) (periplasm), no gene assigned.
- 4 Cu+ + 4 H+ + O2 → 4 Cu2+ + 2 H2O in the periplasm. Cuprous Oxidase (Cu+1) (EC 1.16.3), encoded by WP_016483612.1.
- Cu2+ [periplasm] → Cu2+ [cytosol]. Copper transport in via permease (no H+), no gene assigned.
- ATP [cytosol] + Cu2+ [cytosol] + H2O [cytosol] → ADP [cytosol] + H+ [cytosol] + Phosphate [cytosol] + Cu2+ [periplasm]. Copper (Cu+2) ABC transporter (periplasm) (EC 3.6.3.4), encoded by WP_016483823.1.
- ATP [cytosol] + H2O [cytosol] + Fe-enterobactin [periplasm] → ADP [cytosol] + Fe-enterobactin [cytosol] + H+ [cytosol] + Phosphate [cytosol]. Fe-enterobactin transport via ABC system (periplasm) (EC 3.6.3.34), no gene assigned.
- FADH2 + 2 Fe-enterobactin → 2 Enterochelin + FAD + 2 Fe2+ + 2 H+ in the cytosol. Fe-enterobactin reduction (Fe(III)-unloading), no gene assigned.
- Fe2+ [cytosol] + H+ [periplasm] → H+ [cytosol] + Fe2+ [periplasm]. Iron (Fe+2) transport out via proton antiport (periplasm), encoded by WP_081648337.1.
- 4 Fe2+ + 4 H+ + O2 → 4 Fe3+ + 2 H2O in the periplasm. Ferroxidase (EC 1.16.3.1), encoded by WP_016483612.1.
- Enterochelin [periplasm] + H+ [periplasm] → H+ [cytosol] + Enterochelin [extracellular space]. Enterochelin transport (secretion periplasm), encoded by WP_016482492.1.
- H+ [periplasm] + Potassium [periplasm] → H+ [cytosol] + Potassium [cytosol]. Potassium transport in via proton symport (periplasm), encoded by WP_016484207.1.
- ATP [cytosol] + H2O [cytosol] + Magnesium [periplasm] → ADP [cytosol] + H+ [cytosol] + Magnesium [cytosol] + Phosphate [cytosol]. Magnesium (Mg+2) ABC transporter (ubtake, periplasm) (EC 3.6.3.2), encoded by WP_016481863.1.
- Mn2+ [cytosol] + H+ [periplasm] → H+ [cytosol] + Mn2+ [periplasm]. Manganese (Mn+2) transport out via proton antiport (periplasm), encoded by WP_081648337.1.
- Sodium [cytosol] + H+ [periplasm] → H+ [cytosol] + Sodium [periplasm]. Sodium transport out via proton antiport (cytoplasm to periplasm), encoded by WP_016481663.1 or WP_081648390.1.
- Ammonium [periplasm] ⇌ Ammonium [cytosol]. Ammonia reversible transport (periplasm), spontaneous (no gene).
- Nickel [cytosol] + H+ [periplasm] → H+ [cytosol] + Nickel [periplasm]. Nickle (Ni+2) transport out via proton antiport (periplasm), encoded by WP_081648337.1.
- O2 [periplasm] ⇌ O2 [cytosol]. O2 transport via diffusion (periplasm), spontaneous (no gene).
- Cadmium [cytosol] + H+ [periplasm] → H+ [cytosol] + Cadmium [periplasm]. Cadmium (Cd+2) transport out via proton antiport (periplasm), encoded by WP_081648337.1.
- Cadmium [periplasm] → Cadmium [cytosol]. Cadmium (+2) transport in via permease (no H+), no gene assigned.
- Co2+ [cytosol] + H+ [periplasm] → H+ [cytosol] + Co2+ [periplasm]. Cobalt (Co+2) transport out via proton antiport (periplasm), encoded by WP_081648337.1.
- Co2+ [periplasm] → Co2+ [cytosol]. Cobalt transport in via permease (no H+), no gene assigned.
- ATP [cytosol] + H2O [cytosol] + Zinc [cytosol] → ADP [cytosol] + H+ [cytosol] + Phosphate [cytosol] + Zinc [periplasm]. Zinc (Zn+2) ABC transporter, efflux (periplasm) (EC 3.6.3.5), encoded by WP_016482608.1.
- Zinc [periplasm] → Zinc [cytosol]. Zinc transport in via permease (no H+), no gene assigned.
- Zinc [cytosol] + H+ [periplasm] → H+ [cytosol] + Zinc [periplasm]. Zinc (Zn+2) transport out via proton antiport (periplasm), encoded by WP_081648337.1.